One subsystem of AGORA2 Clostridium cellobioparum DSM 1351, a genome-scale metabolic model of Clostridium cellobioparum DSM 1351, version 2.01: 25 reactions and 29 genes.

1. Methyltransferase, EC 2.1.1.-
   5 Methyltetrahydropteroyltri L glutamate + S-Adenosyl-L-homocysteine + H+ <-> S-Adenosyl-L-methionine + Tetrahydropteroyltri L glutamate  (cytosol)
   Genes: g.240320.CDS.4834

2. Adenosylhomocysteinase, EC 3.3.1.1
   S-Adenosyl-L-homocysteine + H2O <-> Adenosine + L-homocysteine  (cytosol)
   Genes: g.240320.CDS.293 or g.240320.CDS.4790

3. O-Acetyl-L-homoserine acetate-lyase, EC 2.5.1.49
   O-Acetyl-L-homoserine + Reduced thioredoxin + thiosulfate(2-) <-> Acetate + H+ + L-homocysteine + Sulfite + Oxidized thioredoxin  (cytosol)
   Genes: g.240320.CDS.1765 or g.240320.CDS.475 or g.240320.CDS.1383 or g.240320.CDS.5157 or g.240320.CDS.1153 or g.240320.CDS.4815

4. cysteine synthase (Thiosulfate), EC 2.5.1.47
   O-Acetyl-L-serine + Reduced thioredoxin + thiosulfate(2-) <-> Acetate + L-cysteine + H+ + Sulfite + Oxidized thioredoxin  (cytosol)
   Genes: g.240320.CDS.1709 or g.240320.CDS.1042

5. Cysteine Desulfhydrase, EC 4.4.1.1
   L-cysteine + H2O -> Hydrogen sulfide + Ammonium + Pyruvate  (cytosol)
   Genes: g.240320.CDS.1460

6. O-acetylhomoserine (thiol)-lyase, EC 2.5.1.49
   O-Acetyl-L-homoserine + Hydrogen sulfide -> Acetate + H+ + L-homocysteine  (cytosol)
   Genes: g.240320.CDS.5157 or g.240320.CDS.1153 or g.240320.CDS.4815 or g.240320.CDS.475 or g.240320.CDS.1383 or g.240320.CDS.1765

7. Cystathionine Beta-Synthase, EC 4.2.1.22
   L-homocysteine + L-serine -> L-cystathionine + H2O  (cytosol)
   Genes: g.240320.CDS.1133 or g.240320.CDS.1133

8. Cystathionine G-Lyase, EC 4.4.1.1
   L-cystathionine + H2O -> 2-Oxobutanoate + L-cysteine + Ammonium  (cytosol)
   Genes: g.240320.CDS.1460

9. O-Acetyl-L-homoserine succinate-lyase (adding cysteine), EC 2.5.1.48
   O-Acetyl-L-homoserine + L-cysteine -> Acetate + L-cystathionine + H+  (cytosol)
   Genes: g.240320.CDS.2941

10. O-succinylhomoserine lyase reversible, EC 4.2.99.9
   L-cysteine + O-Succinyl-L-homoserine <-> L-cystathionine + H+ + Succinate  (cytosol)
   Genes: g.240320.CDS.2941

11. Methionine Synthase, EC 2.1.1.13
   5-Methyltetrahydrofolate + L-homocysteine -> H+ + L-methionine + 5,6,7,8-Tetrahydrofolate  (cytosol)
   Genes: g.240320.CDS.547 or g.240320.CDS.1622

12. Methionine Adenosyltransferase, EC 2.5.1.6
   ATP + H2O + L-methionine -> S-Adenosyl-L-methionine + phosphate + Diphosphate  (cytosol)
   Genes: g.240320.CDS.3612 or g.240320.CDS.4892

13. L-methionine-S-oxide reductase, reversible, EC 1.8.4.13, 1.8.4.14
   L-Methionine Sulfoxide + Reduced thioredoxin <-> H2O + L-methionine + Oxidized thioredoxin  (cytosol)
   Genes: g.240320.CDS.4082

14. 5 methyltetrahydropteroyltriglutamate homocysteine S methyltransferase, EC 2.1.1.14
   5 Methyltetrahydropteroyltri L glutamate + L-homocysteine -> L-methionine + Tetrahydropteroyltri L glutamate  (cytosol)
   Genes: g.240320.CDS.4834

15. cysteine synthase, EC 2.5.1.47
   O-Acetyl-L-serine + Hydrogen sulfide -> Acetate + L-cysteine + H+  (cytosol)
   Genes: g.240320.CDS.1042 or g.240320.CDS.1709

16. O-succinylhomoserine lyase (H2S), irreversible, EC 4.2.99.9
   Hydrogen sulfide + O-Succinyl-L-homoserine -> H+ + L-homocysteine + Succinate  (cytosol)
   Genes: g.240320.CDS.1153 or g.240320.CDS.5157 or g.240320.CDS.4815 or g.240320.CDS.1765 or g.240320.CDS.475 or g.240320.CDS.1383

17. S-adenosylhomocysteine nucleosidase reversible, EC 3.2.2.9
   S-Adenosyl-L-homocysteine + H2O <-> Adenine + S-Ribosyl-L-homocysteine  (cytosol)
   Genes: g.240320.CDS.903 and g.240320.CDS.903

18. 2-Hydroxy-3-keto-5-methylthiopentenyl-1-phosphate isomerase, EC 5.3.2.5
   2-Hydroxy-3-keto-5-methylthiopentenyl-1-phosphate -> 2,3-diketo-5-methylthio-1-phosphopentane  (cytosol)
   Genes: g.240320.CDS.2296

19. homoserine O-trans-acetylase, EC 2.3.1.31
   Acetyl-CoA + L-homoserine <-> O-Acetyl-L-homoserine + CoA  (cytosol)
   Genes: g.240320.CDS.3463

20. homoserine O-succinyltransferase, EC 2.3.1.46
   L-homoserine + Succinyl-CoA -> CoA + O-Succinyl-L-homoserine  (cytosol)
   Genes: g.240320.CDS.1234

21. O-succinylhomoserine lyase (elimination)
   H2O + O-Succinyl-L-homoserine -> 2-Oxobutanoate + H+ + Ammonium + Succinate  (cytosol)
   Genes: g.240320.CDS.2941

22. 3-Mercaptolactate:NAD+ Oxidoreductase, EC 1.1.1.27
   3-Mercaptolactate + NAD+ <-> H+ + 3-mercaptopyruvate + NADH  (cytosol)
   Genes: g.240320.CDS.1669 or g.240320.CDS.416

23. RE3009C
   Phosphoadenosine phosphosulfate + Reduced thioredoxin -> 2 H+ + adenosine 3,5-bismonophosphate(4-) + Sulfite + Oxidized thioredoxin  (cytosol)
   Genes: g.240320.CDS.989 and g.240320.CDS.989

24. Serine acetyltransferase (EC 2.3.1.30)
   Acetyl-CoA + L-serine -> O-Acetyl-L-serine + CoA  (cytosol)
   Genes: g.240320.CDS.1723

25. L-Serine Ammonia-Lyase Ec:4.3.1.17
   L-serine -> Ammonium + Pyruvate  (cytosol)
   Genes: g.240320.CDS.467 and g.240320.CDS.860

Genes: g.240320.CDS.4834, g.240320.CDS.293, g.240320.CDS.4790, g.240320.CDS.903, g.240320.CDS.5157, g.240320.CDS.1153, g.240320.CDS.4815, g.240320.CDS.475, g.240320.CDS.1383, g.240320.CDS.1765, g.240320.CDS.1460, g.240320.CDS.1042, g.240320.CDS.1709, g.240320.CDS.1133, g.240320.CDS.2296, g.240320.CDS.3463, g.240320.CDS.1234, g.240320.CDS.1669, g.240320.CDS.416, g.240320.CDS.3612, g.240320.CDS.4892, g.240320.CDS.2941, g.240320.CDS.547, g.240320.CDS.1622, g.240320.CDS.4082, g.240320.CDS.989, g.240320.CDS.1723, g.240320.CDS.467, g.240320.CDS.860

Subsystem: Methionine and cysteine metabolism